Organism: Cardamine hirsuta
Source: MapMan bin assignment (PLAZA 5.0)

Genes assigned to this bin (1):
- CARHR164140

MapMan bin: External stimuli response > gravity > sensing and signalling > transcription factor (SCR)
Identifier: 26.3.1.5
Parent bin: External stimuli response > gravity > sensing and signalling
